Tetrahydrobiopterin metabolism in Klebsiella michiganensis 10 5242
Subsystem of AGORA2 Klebsiella michiganensis 10 5242, a genome-scale metabolic model of Klebsiella michiganensis 10 5242, version 2.01. It holds 3 reactions and 2 genes.
Reactions are grouped by the subsystem they have in other AGORA2 strains.

reaction | equation | compartment | EC | gene rule | PMID
DHPR: 6, 7-Dihydropteridine Reductase | 6,7-dihydrobiopterin + H+ + NADH -> NAD+ + 5,6,7,8-tetrahydrobiopterin | cytoplasm | 1.5.1.34 | Klebsiella_michiganensis_10_5242__.RAST.CDS.401 | -
GTPCI: GTP Cyclohydrolase I | GTP + H2O -> 7,8-dihydroneopterin 3-triphosphate(4-) + Formate + H+ | cytoplasm | 3.5.4.16 | Klebsiella_michiganensis_10_5242__.RAST.CDS.2689 | -
r0398: NADPH:6, 7-Dihydropteridine Oxidoreductase Ec:1.5.1.34 | 6,7-dihydrobiopterin + H+ + NADPH -> NADP+ + 5,6,7,8-tetrahydrobiopterin | cytoplasm | - | Klebsiella_michiganensis_10_5242__.RAST.CDS.401 | -

Genes: Klebsiella_michiganensis_10_5242__.RAST.CDS.401, Klebsiella_michiganensis_10_5242__.RAST.CDS.2689